Organism: Davidia involucrata
Source: MapMan bin assignment (PLAZA 5.0)

Genes assigned to this bin (2):
- Dinv01964
- Dinv25388

MapMan bin: Cell wall organisation > pectin > homogalacturonan > biosynthesis > GAUT1:GAUT7 galacturonosyltransferase heterodimer > component GAUT7
Identifier: 21.3.1.1.1.2
Parent bin: Cell wall organisation > pectin > homogalacturonan > biosynthesis > GAUT1:GAUT7 galacturonosyltransferase heterodimer
